# Chromatin organisation > nucleosome remodeling > SWI/SNF chromatin remodeling complexes > core modules

Organism: Secale cereale
Source: MapMan bin assignment (PLAZA 5.0)

Chromatin organisation > nucleosome remodeling > SWI/SNF chromatin remodeling complexes > core modules > ATPase component SYD/BRM/MINU (4):
- GWHGASIY001096
- GWHGASIY020687
- GWHGASIY010256
- GWHGASIY035005

Chromatin organisation > nucleosome remodeling > SWI/SNF chromatin remodeling complexes > core modules > component SWI3 (4):
- GWHGASIY030800
- GWHGASIY009335
- GWHGASIY032574
- GWHGASIY031598

Chromatin organisation > nucleosome remodeling > SWI/SNF chromatin remodeling complexes > core modules > component SWP73 (1):
GWHGASIY008616

Chromatin organisation > nucleosome remodeling > SWI/SNF chromatin remodeling complexes > core modules > component ARP7 (2):
- GWHGASIY028961
- GWHGASIY028962

Chromatin organisation > nucleosome remodeling > SWI/SNF chromatin remodeling complexes > core modules > component BSH (1):
GWHGASIY001025

Identifier: 12.4.1.1
Parent bin: Chromatin organisation > nucleosome remodeling > SWI/SNF chromatin remodeling complexes
Child terms with annotated genes: Chromatin organisation > nucleosome remodeling > SWI/SNF chromatin remodeling complexes > core modules > ATPase component SYD/BRM/MINU (4); Chromatin organisation > nucleosome remodeling > SWI/SNF chromatin remodeling complexes > core modules > component SWI3 (4); Chromatin organisation > nucleosome remodeling > SWI/SNF chromatin remodeling complexes > core modules > component SWP73 (1); Chromatin organisation > nucleosome remodeling > SWI/SNF chromatin remodeling complexes > core modules > component ARP7 (2); Chromatin organisation > nucleosome remodeling > SWI/SNF chromatin remodeling complexes > core modules > component BSH (1)
